Lipopolysaccharide biosynthesis in Tianweitania sediminis

Class: Bacterial outer membrane biogenesis. Proteins placed by automatic annotation (unreviewed entries).

Member: 3-deoxy-8-phosphooctulonate synthase (EC 2.5.1.55). Genes: kdsA (J5Y06_20240, A0A8J7ULQ3)
  D-arabinose 5-phosphate + phosphoenolpyruvate + H2O = 3-deoxy-alpha-D-manno-2-octulosonate-8-phosphate + phosphate [RHEA:14053]
